# Folate biosynthesis - Haemophilus influenzae 10810 (serotype b)
KEGG pathway hiu00790
Organism: Haemophilus influenzae 10810 (serotype b) (Prokaryotes > Bacteria > other Gammaproteobacteria > Haemophilus)
Projected from a reference pathway through KEGG orthologs, so not all of it need apply to this organism.
Class: Metabolism > Metabolism of cofactors and vitamins

[Tetrahydrofolate biosynthesis, GTP => THF (module M00126, complete in this genome)]
1) GTP => Formamidopyrimidine nucleoside triphosphate. GTP + H2O <=> Formamidopyrimidine nucleoside triphosphate (R00428, EC 3.5.4.16). Catalysed by GTP cyclohydrolase IA: HIB_16550.
2) Formamidopyrimidine nucleoside triphosphate => 2,5-Diaminopyrimidine nucleoside triphosphate. Formamidopyrimidine nucleoside triphosphate + H2O <=> 2,5-Diaminopyrimidine nucleoside triphosphate + Formate (R05046, EC 3.5.4.16). Catalysed by GTP cyclohydrolase IA: HIB_16550.
3) 2,5-Diaminopyrimidine nucleoside triphosphate <=> 2,5-Diamino-6-(5'-triphosphoryl-3',4'-trihydroxy-2'-oxopentyl)-amino-4-oxopyrimidine (R05048, EC 3.5.4.16). Catalysed by GTP cyclohydrolase IA: HIB_16550.
4) 2,5-Diamino-6-(5'-triphosphoryl-3',4'-trihydroxy-2'-oxopentyl)-amino-4-oxopyrimidine => 7,8-Dihydroneopterin 3'-triphosphate. 7,8-Dihydroneopterin 3'-triphosphate + H2O <=> 2,5-Diamino-6-(5'-triphosphoryl-3',4'-trihydroxy-2'-oxopentyl)-amino-4-oxopyrimidine (R04639, EC 3.5.4.16). Catalysed by GTP cyclohydrolase IA: HIB_16550.
5) 7,8-Dihydroneopterin 3'-triphosphate => Dihydroneopterin phosphate. 7,8-Dihydroneopterin 3'-triphosphate + H2O <=> Dihydroneopterin phosphate + Diphosphate (R04638, EC 3.6.1.67). Catalysed by dihydroneopterin triphosphate diphosphatase: HIB_04340.
6) Dihydroneopterin phosphate => 7,8-Dihydroneopterin. Reaction R04621. No gene is listed for this step.
7) 7,8-Dihydroneopterin => 6-(Hydroxymethyl)-7,8-dihydropterin. 7,8-Dihydroneopterin <=> Glycolaldehyde + 6-(Hydroxymethyl)-7,8-dihydropterin (R03504, EC 4.1.2.25). Catalysed by 7,8-dihydroneopterin aldolase/epimerase/oxygenase: HIB_03240.
8) 6-(Hydroxymethyl)-7,8-dihydropterin => 6-Hydroxymethyl-7,8-dihydropterin diphosphate. ATP + 6-(Hydroxymethyl)-7,8-dihydropterin <=> AMP + 6-Hydroxymethyl-7,8-dihydropterin diphosphate (R03503, EC 2.7.6.3). Catalysed by 2-amino-4-hydroxy-6-hydroxymethyldihydropteridine diphosphokinase: HIB_00570.
9) From the product of step 7: 6-(Hydroxymethyl)-7,8-dihydropterin => Dihydropteroate. 6-(Hydroxymethyl)-7,8-dihydropterin + 4-Aminobenzoate <=> Dihydropteroate + H2O (R03066, EC 2.5.1.15). Catalysed by dihydropteroate synthase: HIB_16720.
10) From the product of step 8: 6-Hydroxymethyl-7,8-dihydropterin diphosphate => Dihydropteroate. 6-Hydroxymethyl-7,8-dihydropterin diphosphate + 4-Aminobenzoate <=> Diphosphate + Dihydropteroate (R03067, EC 2.5.1.15). Catalysed by dihydropteroate synthase: HIB_16720.
11) Dihydropteroate => Dihydrofolate. ATP + Dihydropteroate + L-Glutamate <=> ADP + Orthophosphate + Dihydrofolate (R02237, EC 6.3.2.12, 6.3.2.17). Catalysed by dihydrofolate synthase / folylpolyglutamate synthase: HIB_14160.
12) Dihydrofolate <=> Tetrahydrofolate. Tetrahydrofolate + NAD+ <=> Dihydrofolate + NADH + H+ (R00936, EC 1.5.1.3). Catalysed by dihydrofolate reductase: HIB_10320. Alternatively: Tetrahydrofolate + NADP+ <=> Dihydrofolate + NADPH + H+ (R00939, EC 1.5.1.3). Catalysed by dihydrofolate reductase: HIB_10320.

[PreQ1 biosynthesis, GTP => 7-Aminomethyl-7-deazaguanine (module M00988, complete in this genome)]
1) GTP => Formamidopyrimidine nucleoside triphosphate. Reaction R00428 (HIB_16550), as in step 1 of module M00126.
2) Formamidopyrimidine nucleoside triphosphate => 2,5-Diaminopyrimidine nucleoside triphosphate. Reaction R05046 (HIB_16550), as in step 2 of module M00126.
3) 2,5-Diaminopyrimidine nucleoside triphosphate => 2,5-Diamino-6-(5'-triphosphoryl-3',4'-trihydroxy-2'-oxopentyl)-amino-4-oxopyrimidine. Reaction R05048 (HIB_16550), as in step 3 of module M00126.
4) 2,5-Diamino-6-(5'-triphosphoryl-3',4'-trihydroxy-2'-oxopentyl)-amino-4-oxopyrimidine => 7,8-Dihydroneopterin 3'-triphosphate. Reaction R04639 (HIB_16550), as in step 4 of module M00126.
5) 7,8-Dihydroneopterin 3'-triphosphate => 6-Carboxy-5,6,7,8-tetrahydropterin. 7,8-Dihydroneopterin 3'-triphosphate + H2O <=> 6-Carboxy-5,6,7,8-tetrahydropterin + Acetaldehyde + Triphosphate (R09959, EC 4.1.2.50). Catalysed by 6-pyruvoyltetrahydropterin/6-carboxytetrahydropterin synthase: HIB_13450.
6) 6-Carboxy-5,6,7,8-tetrahydropterin => 7-Carboxy-7-carbaguanine. 6-Carboxy-5,6,7,8-tetrahydropterin <=> 7-Carboxy-7-carbaguanine + Ammonia (R10002, EC 4.3.99.3). Catalysed by 7-carboxy-7-deazaguanine synthase: HIB_13440.
7) 7-Carboxy-7-carbaguanine => 7-Cyano-7-carbaguanine. 2 ATP + Ammonia + 7-Carboxy-7-carbaguanine <=> 2 AMP + 2 Diphosphate + 7-Cyano-7-carbaguanine (R09978, EC 6.3.4.20). Catalysed by 7-cyano-7-deazaguanine synthase: HIB_13460.
8) 7-Cyano-7-carbaguanine => 7-Aminomethyl-7-carbaguanine. 7-Aminomethyl-7-carbaguanine + 2 NADP+ <=> 7-Cyano-7-carbaguanine + 2 NADPH + 2 H+ (R07605, EC 1.7.1.13). Catalysed by 7-cyano-7-deazaguanine reductase: HIB_14470.

[Further reactions]
GTP => 2,5-Diamino-6-(5-phospho-D-ribosylamino)pyrimidin-4(3H)-one. GTP + 4 H2O <=> Formate + 2,5-Diamino-6-(5-phospho-D-ribosylamino)pyrimidin-4(3H)-one + 2 Orthophosphate (R00425, EC 3.5.4.25). Catalysed by GTP cyclohydrolase II: HIB_02640.
7,8-Dihydroneopterin 3'-triphosphate => 6-Pyruvoyltetrahydropterin. 7,8-Dihydroneopterin 3'-triphosphate <=> 6-Pyruvoyltetrahydropterin + Triphosphate (R04286, EC 4.2.3.12). Catalysed by 6-pyruvoyltetrahydropterin/6-carboxytetrahydropterin synthase: HIB_13450.
GTP => (8S)-3',8-Cyclo-7,8-dihydroguanosine 5'-triphosphate. GTP + S-Adenosyl-L-methionine + Reduced acceptor <=> (8S)-3',8-Cyclo-7,8-dihydroguanosine 5'-triphosphate + 5'-Deoxyadenosine + L-Methionine + Acceptor (R09394, EC 4.1.99.22). Catalysed by GTP 3',8-cyclase: HIB_18530.
(8S)-3',8-Cyclo-7,8-dihydroguanosine 5'-triphosphate => Precursor Z. (8S)-3',8-Cyclo-7,8-dihydroguanosine 5'-triphosphate + H2O <=> Precursor Z + Diphosphate (R11372, EC 4.6.1.17). Catalysed by cyclic pyranopterin monophosphate synthase: HIB_18520.
7,8-Dihydroneopterin => 7,8-Dihydroxanthopterin. 7,8-Dihydroneopterin + Oxygen <=> 7,8-Dihydroxanthopterin + Formate + Glycolaldehyde (R11037, EC 1.13.11.81). Catalysed by 7,8-dihydroneopterin aldolase/epimerase/oxygenase: HIB_03240.
7,8-Dihydroneopterin <=> 7,8-Dihydromonapterin (R11073, EC 5.1.99.8). Catalysed by 7,8-dihydroneopterin aldolase/epimerase/oxygenase: HIB_03240.
Dihydrofolate <=> Folate. Dihydrofolate + NAD+ <=> Folate + NADH + H+ (R02235, EC 1.5.1.3). Catalysed by dihydrofolate reductase: HIB_10320.
Folate => Tetrahydrofolate. Tetrahydrofolate + 2 NAD+ <=> Folate + 2 NADH + 2 H+ (R00937, EC 1.5.1.3). Catalysed by dihydrofolate reductase: HIB_10320.
Tetrahydrofolate <=> THF-L-glutamate. ATP + Tetrahydrofolate + L-Glutamate <=> ADP + Orthophosphate + THF-L-glutamate (R00942, EC 6.3.2.17). Catalysed by dihydrofolate synthase / folylpolyglutamate synthase: HIB_14160.
Folate => Tetrahydrofolate. Tetrahydrofolate + 2 NADP+ <=> Folate + 2 NADPH + 2 H+ (R00940, EC 1.5.1.3). Catalysed by dihydrofolate reductase: HIB_10320.
Dihydrofolate <=> Folate. Dihydrofolate + NADP+ <=> Folate + NADPH + H+ (R02236, EC 1.5.1.3). Catalysed by dihydrofolate reductase: HIB_10320.
7,8-Dihydrobiopterin => Tetrahydrobiopterin. Tetrahydrobiopterin + NADP+ <=> 7,8-Dihydrobiopterin + NADPH + H+ (R11765, EC 1.5.1.3). Catalysed by dihydrofolate reductase: HIB_10320.
Chorismate => 4-Amino-4-deoxychorismate. Chorismate + L-Glutamine <=> 4-Amino-4-deoxychorismate + L-Glutamate (R01716, EC 2.6.1.85). Catalysed by para-aminobenzoate synthetase component II: HIB_13280; para-aminobenzoate synthetase component I: HIB_13270.
4-Amino-4-deoxychorismate => 4-Aminobenzoate. 4-Amino-4-deoxychorismate <=> 4-Aminobenzoate + Pyruvate (R05553, EC 4.1.3.38). Catalysed by 4-amino-4-deoxychorismate lyase: HIB_13260.
THF-polyglutamate <=> THF-polyglutamate. ATP + THF-polyglutamate(n) + L-Glutamate <=> ADP + Orthophosphate + THF-polyglutamate(n+1) (R04241, EC 6.3.2.17). Catalysed by dihydrofolate synthase / folylpolyglutamate synthase: HIB_14160.

[Compounds on the reference map, across all species]
GTP; Tetrahydrofolate; 5-Phospho-alpha-D-ribose 1-diphosphate; 4-Hydroxybenzoate; Chorismate; Glycolaldehyde; Dihydrobiopterin; Tetrahydrobiopterin; Dihydrofolate; Folate; 4-Aminobenzoate; Sepiapterin; Dihydropteroate; 5,6,7,8-Tetrahydromethanopterin; 6-(Hydroxymethyl)-7,8-dihydropterin; 2,5-Diamino-6-(5-phospho-D-ribosylamino)pyrimidin-4(3H)-one; Pyrimidodiazepine; 7,8-Dihydrobiopterin; THF-polyglutamate; 6-Pyruvoyltetrahydropterin; 6-Lactoyl-5,6,7,8-tetrahydropterin; 6-Hydroxymethyl-7,8-dihydropterin diphosphate; 7,8-Dihydroneopterin; 7,8-Dihydroneopterin 3'-triphosphate; Formamidopyrimidine nucleoside triphosphate; 2,5-Diaminopyrimidine nucleoside triphosphate; Molybdopterin; Dihydroneopterin phosphate; Neopterin; 7,8-Dihydromethanopterin; 2,5-Diamino-6-(5'-triphosphoryl-3',4'-trihydroxy-2'-oxopentyl)-amino-4-oxopyrimidine; Biopterin; THF-L-glutamate; 4-Amino-4-deoxychorismate; 4a-Hydroxytetrahydrobiopterin; 7-Cyano-7-carbaguanine; 7-Aminomethyl-7-carbaguanine; Molybdoenzyme molybdenum cofactor; Precursor Z; Tetrahydrosarcinapterin; Adenylated molybdopterin; Guanylyl molybdenum cofactor; 6-Carboxy-5,6,7,8-tetrahydropterin; 7-Carboxy-7-carbaguanine; L-threo-Tetrahydrobiopterin; 4-(beta-D-Ribofuranosyl)aniline 5'-phosphate; N-[(7,8-Dihydropterin-6-yl)methyl]-4-(beta-D-ribofuranosyl)aniline 5'-phosphate; 7,8-Dihydroneopterin 2'-phosphate; 7,8-Dihydroneopterin 2',3'-cyclic phosphate; 5,6,7,8-Tetrahydromonapterin; 7,8-Dihydromonapterin; 7,8-Dihydroxanthopterin; 7,8-Dihydromonapterin 3'-triphosphate; 4-(beta-D-Ribofuranosyl)phenol 5'-phosphate; (8S)-3',8-Cyclo-7,8-dihydroguanosine 5'-triphosphate; Cytidylyl molybdenum cofactor; Thio-molybdenum cofactor; 6-(1'-Hydroxy-2'-oxopropyl)-tetrahydropterin

[Modules complete in this genome]
Tetrahydrofolate biosynthesis, GTP => THF (M00126)
Molybdenum cofactor biosynthesis, GTP => molybdenum cofactor (M00880)
PreQ1 biosynthesis, GTP => 7-Aminomethyl-7-deazaguanine (M00988)

[Related pathways]
Purine metabolism; Benzoate degradation; Phenylalanine, tyrosine and tryptophan biosynthesis; One carbon pool by folate; Methane metabolism
